FMN biosynthesis in Nonlabens tegetincola

Class: Cofactor biosynthesis. Proteins placed by automatic annotation (unreviewed entries).

Sub-pathway: FMN from riboflavin (ATP route)
Step 1 of 1: riboflavin kinase (EC 2.7.1.26); FAD synthase (EC 2.7.7.2). Genes: JCM19294_2317 (A0A090PXR3)
  riboflavin + ATP = FMN + ADP + H(+) [RHEA:14357]
  FMN + ATP + H(+) = FAD + diphosphate [RHEA:17237]
